CMP-3-deoxy-D-manno-octulosonate biosynthesis in Desulfurobacterium indicum

Class: Nucleotide-sugar biosynthesis. Proteins placed by automatic annotation (unreviewed entries).

Sub-pathway: CMP-3-deoxy-D-manno-octulosonate from 3-deoxy-D-manno-octulosonate and CTP
Step 1 of 1: 3-deoxy-manno-octulosonate cytidylyltransferase (EC 2.7.7.38). Genes: kdsB (BLW93_01005, A0A1R1MNF3)
  3-deoxy-alpha-D-manno-oct-2-ulosonate + CTP = CMP-3-deoxy-beta-D-manno-octulosonate + diphosphate [RHEA:23448]
